Organism: Medicago truncatula
Source: MapMan bin assignment (PLAZA 5.0)

Genes assigned to this bin (2):
- Medtr4g102060
- Medtr7g074900

MapMan bin: Lipid metabolism > phytosterol biosynthesis > phytosterol C4-demethylation complex > methylsterol monooxygenase component SMO1
Identifier: 5.5.2.1
Parent bin: Lipid metabolism > phytosterol biosynthesis > phytosterol C4-demethylation complex
